# Hnrnph3
Organism: Mus musculus (translated from human by orthology)
Evidence: text mining, prediction, high-throughput screens or automatic expansion of pathway diagrams; not curated as such by hand
Identifier: D3Z3N4

Text-mined or predicted regulation:
E2f4 (Transcription factor E2F4) regulates transcription of Hnrnph3 [HTRIdb, PAZAR, DoRothEA confidence D; PMID 17531812]
Transcription factors without a cited paper, each regulates transcription of Hnrnph3: Brca1, Myc, Nfkb1, Nrf1, Tbp, Zbtb33 [ENCODE-proximal]; Cebpa, Ctcf, Hnf4a, Mitf, Prdm14, Stat1, Tfap2c [PAZAR, DoRothEA confidence D]; E2f1, Rara, Tfdp1, Usf2, Zfx [ReMap, DoRothEA confidence D]; Ets1 [ENCODE-proximal, PAZAR, DoRothEA confidence D]; Gata2 [JASPAR, PAZAR, DoRothEA confidence C]